Organism: Actinopolyspora alba. Proteins placed by automatic annotation (unreviewed entries).

Sub-pathway: (S)-malate from isocitrate
Step 2 of 2: malate synthase (EC 2.3.3.9). Genes: SAMN04487819_101499 (A0A1I1U0K0)
  glyoxylate + acetyl-CoA + H2O = (S)-malate + CoA + H(+) [RHEA:18181]

Pathway: glyoxylate cycle (carbohydrate metabolism) in Actinopolyspora alba.
